Strigolactone biosynthesis

Organism: Olea europaea var. sylvestris
Source: Plant Reactome R-OES-5367729; GO: strigolactone biosynthetic process (GO:1901601)

Inferred computationally, by protein orthology, from the curated rice pathway; names of forms and residue numbers follow that pathway's proteins.

Part of: Hormone signaling, transport, and metabolism; Strigolactone signaling

Steps (the source gives no order; links and order are inferred where one step's product is used by another):

1. beta-carotene [plastid stroma]->9-cis-beta-carotene [plastid stroma]
Reaction: beta-carotene -> 9-cis-beta-carotene
Location: plastid stroma
Catalyst: Homologues of D27, cis-trans isomerase activity (EC 5.2)
Where:
  Homologues of D27 = any of OE9A092914, OE9A009947
Next: step 2

2. 9-cis-beta-carotene [plastid stroma]->9-cis-10'-apo-beta-carotenal [plastid stroma]
Reaction: 9-cis-beta-carotene + O2 -> 9-cis-10'-apo-beta-carotenal + beta-ionone
Location: plastid stroma
Catalyst: Homologues of CCD7 (D17/HDT1), oxidoreductase activity, acting on single donors with incorporation of molecular oxygen, incorporation of two atoms of oxygen (EC 1.13.11)
Where:
  Homologues of CCD7 (D17/HDT1) = any of OE9A102988, OE9A085192
Next: step 3

3. 9-cis-10'-apo-beta-carotenal [plastid stroma]->(2E,4E,6E)-7-hydroxy-4-methylhepta-2,4,6-trienal [plastid stroma]
Reaction: 9-cis-10'-apo-beta-carotenal + 2 O2 -> (2E,4E,6E)-7-hydroxy-4-methylhepta-2,4,6-trienal + carlactone
Location: plastid stroma
Catalyst: Homologues of CCD8 (LOC_Os01g54270), oxidoreductase activity, acting on single donors with incorporation of molecular oxygen, incorporation of two atoms of oxygen (EC 1.13.11)
Where:
  Homologues of CCD8 (LOC_Os01g54270) = any of OE9A008031, OE9A091888

4. carlactone [cytosol]->strigolactone [cytosol]
Reaction: carlactone -> strigolactone
Location: cytosol
Catalyst: Homologues of MAX1-like (LOC_Os02g12890), oxidoreductase activity, acting on paired donors, with incorporation or reduction of molecular oxygen, NAD(P)H as one donor, and incorporation of one atom of oxygen (EC 1.14.13)
Where:
  Homologues of MAX1-like (LOC_Os02g12890) = any of OE9A053678, OE9A044974

Participating genes (8): OE9A008031, OE9A009947, OE9A044974, OE9A053678, OE9A085192, OE9A091888, OE9A092914, OE9A102988